Pathway: Sphingolipid metabolism - Halalkalibacter krulwichiae
KEGG pathway bkw00600
Organism: Halalkalibacter krulwichiae (Prokaryotes > Bacteria > Bacilli > Halalkalibacter)
Projected from a reference pathway through KEGG orthologs, so not all of it need apply to this organism.
Class: Metabolism > Lipid metabolism

Reactions
GM4 => Galactosylceramide. Galactosylceramide + N-Acetylneuraminate <=> GM4 + H2O (R04018, EC 3.2.1.18). Catalysed by sialidase-1: nanA_1 (BkAM31D_08205).
GM3 => Lactosylceramide. Lactosylceramide + N-Acetylneuraminate <=> GM3 + H2O (R03491, EC 3.2.1.18). Catalysed by sialidase-1: nanA_1.
